Fatty acid activation in Pedobacter cryoconitis PAMC 27485
Subsystem of EMBL GEMs Pedobacter cryoconitis PAMC 27485, a genome-scale metabolic model of Pedobacter cryoconitis PAMC 27485. It holds 6 reactions and 2 genes.
The model file names no subsystems; reactions are grouped by the subsystem or pathway that their identifiers have in BiGG, VMH, KEGG or MetaCyc, so a group may be only a fragment of its pathway.

1. Fatty acid  CoA ligase  hexadecanoate, EC 6.2.1.3
   ATP + CoA + Hexadecanoate (n-C16:0) -> AMP + Palmitoyl-CoA (n-C16:0CoA) + Diphosphate  (cytosol)
   Genes: WP_068402000.1 or WP_068405794.1

2. Fatty acid  CoA ligase  hexadecenoate
   ATP + CoA + Hexadecenoate (n-C16:1) -> AMP + Hexadecenoyl-CoA (n-C16:1CoA) + Diphosphate  (cytosol)
   Genes: WP_068402000.1

3. Fatty acid  CoA ligase  octadecanoate, EC 6.2.1.3
   ATP + CoA + Octadecanoate (n-C18:0) -> AMP + Diphosphate + Stearoyl-CoA (n-C18:0CoA)  (cytosol)
   Genes: WP_068402000.1

4. Fatty acid  CoA ligase  octadecenoate
   ATP + CoA + Octadecenoate (n-C18:1) -> AMP + Octadecenoyl-CoA (n-C18:1CoA) + Diphosphate  (cytosol)
   Genes: WP_068402000.1

5. Fatty-acid--CoA ligase
   ATP + CoA + Arachidic acid -> AMP + Diphosphate + Arachidyl coenzyme A  (cytosol)
   Genes: WP_068402000.1

6. Fatty-acid--CoA ligase (octanoate), EC 6.2.1.3
   ATP + CoA + Octanoate (n-C8:0) -> AMP + Octanoyl-CoA (n-C8:0CoA) + Diphosphate  (cytosol)
   Genes: WP_068402000.1